# Pyruvate metabolism - Pirellulimonas nuda
KEGG pathway pnd00620
Organism: Pirellulimonas nuda (Prokaryotes > Bacteria > Planctomycetota > Pirellulimonas)
Derived from the reference map by orthology, which does not show that the pathway is active here.
Class: Metabolism > Carbohydrate metabolism

## Pyruvate oxidation, pyruvate => acetyl-CoA (module M00307, complete in this genome)
1) Pyruvate + Thiamin diphosphate => 2-(alpha-Hydroxyethyl)thiamine diphosphate. Pyruvate + Thiamin diphosphate <=> 2-(alpha-Hydroxyethyl)thiamine diphosphate + CO2 (R00014, EC 1.2.4.1). Catalysed by pyruvate dehydrogenase E1 component: aceE (Pla175_00920).
2) 2-(alpha-Hydroxyethyl)thiamine diphosphate + Enzyme N6-(lipoyl)lysine <=> [Dihydrolipoyllysine-residue acetyltransferase] S-acetyldihydrolipoyllysine + Thiamin diphosphate (R03270, EC 1.2.4.1). Catalysed by pyruvate dehydrogenase E1 component: aceE.
3) [Dihydrolipoyllysine-residue acetyltransferase] S-acetyldihydrolipoyllysine <=> Acetyl-CoA + Enzyme N6-(dihydrolipoyl)lysine. Acetyl-CoA + Enzyme N6-(dihydrolipoyl)lysine <=> CoA + [Dihydrolipoyllysine-residue acetyltransferase] S-acetyldihydrolipoyllysine (R02569, EC 2.3.1.12). Catalysed by pyruvate dehydrogenase E2 component (dihydrolipoyllysine-residue acetyltransferase): pdhC (Pla175_00930).
  Alternative to steps 1-3: Pyruvate => Acetyl-CoA. Pyruvate + CoA + NAD+ <=> Acetyl-CoA + CO2 + NADH + H+ (R00209, EC 1.2.1.104). Catalysed by pyruvate dehydrogenase E1 component: aceE; dihydrolipoyl dehydrogenase: lpdA (Pla175_00910), lpd3 (Pla175_08850); pyruvate dehydrogenase E2 component (dihydrolipoyllysine-residue acetyltransferase): pdhC. Alternatively: 2 Reduced ferredoxin + Acetyl-CoA + CO2 + 2 H+ <=> 2 Oxidized ferredoxin + Pyruvate + CoA (R01196, EC 1.2.7.1, 1.2.7.11). Catalysed by 2-oxoglutarate/2-oxoacid ferredoxin oxidoreductase subunit alpha: korA (Pla175_49870); 2-oxoglutarate/2-oxoacid ferredoxin oxidoreductase subunit beta: korB (Pla175_49850); pyruvate-ferredoxin/flavodoxin oxidoreductase: nifJ (Pla175_23330). Alternatively: Pyruvate + CoA + Oxidized flavodoxin <=> Acetyl-CoA + CO2 + Reduced flavodoxin (R10866, EC 1.2.8.1). Catalysed by pyruvate-ferredoxin/flavodoxin oxidoreductase: nifJ.
4) Enzyme N6-(dihydrolipoyl)lysine <=> Enzyme N6-(lipoyl)lysine. Enzyme N6-(dihydrolipoyl)lysine + NAD+ <=> Enzyme N6-(lipoyl)lysine + NADH + H+ (R07618, EC 1.8.1.4). Catalysed by dihydrolipoyl dehydrogenase: lpdA, lpd3.

## Phosphate acetyltransferase-acetate kinase pathway, acetyl-CoA => acetate (module M00579, complete in this genome)
1) Acetyl-CoA <=> Acetyl phosphate. Acetyl-CoA + Orthophosphate <=> CoA + Acetyl phosphate (R00230, EC 2.3.1.8). Catalysed by putative phosphotransacetylase: pduL (Pla175_40420).
2) Acetyl phosphate <=> Acetate. ATP + Acetate <=> ADP + Acetyl phosphate (R00315, EC 2.7.2.1). Catalysed by acetate kinase: ackA (Pla175_40390).

## CAM (Crassulacean acid metabolism), dark (module M00168, complete in this genome)
1) Phosphoenolpyruvate + CO2 => Oxaloacetate. Orthophosphate + Oxaloacetate <=> H2O + Phosphoenolpyruvate + CO2 (R00345, EC 4.1.1.31). Catalysed by phosphoenolpyruvate carboxylase: ppc (Pla175_46090).
2) Oxaloacetate <=> (S)-Malate. (S)-Malate + NAD+ <=> Oxaloacetate + NADH + H+ (R00342, EC 1.1.1.37). Catalysed by malate dehydrogenase: mdh (Pla175_17430).

## Further reactions
  Pyruvate <=> Phosphoenolpyruvate. ATP + Pyruvate + Orthophosphate <=> AMP + Phosphoenolpyruvate + Diphosphate (R00206, EC 2.7.9.1). Catalysed by pyruvate, orthophosphate dikinase: ppdK (Pla175_44830).
  Phosphoenolpyruvate => Pyruvate. ATP + Pyruvate <=> ADP + Phosphoenolpyruvate (R00200, EC 2.7.1.40). Catalysed by pyruvate kinase: pyk (Pla175_06690).
  Acetyl phosphate => Acetate. Acetyl phosphate + H2O <=> Acetate + Orthophosphate (R00317, EC 3.6.1.7). Catalysed by acylphosphatase: yccX (Pla175_35610).
  Acetate <=> Acetyl adenylate. ATP + Acetate <=> Diphosphate + Acetyl adenylate (R00316, EC 6.2.1.1). Catalysed by acetyl-CoA synthetase: acsA (Pla175_45780).
  Acetyl adenylate <=> Acetyl-CoA. Acetyl adenylate + CoA <=> AMP + Acetyl-CoA (R00236, EC 6.2.1.1). Catalysed by acetyl-CoA synthetase: acsA.
  Acetyl-CoA => (S)-Malate. (S)-Malate + CoA <=> Acetyl-CoA + H2O + Glyoxylate (R00472, EC 2.3.3.9). Catalysed by malate synthase: glcB_1 (Pla175_19040), glcB_2 (Pla175_19290).
  Acetyl-CoA => Malonyl-CoA. ATP + Acetyl-CoA + HCO3- <=> ADP + Orthophosphate + Malonyl-CoA (R00742, EC 6.4.1.2). Catalysed by acetyl-CoA carboxylase, biotin carboxylase subunit: accC (Pla175_11270); acetyl-CoA carboxylase carboxyl transferase subunit alpha: accA (Pla175_17230); acetyl-CoA carboxylase carboxyl transferase subunit beta: accD (Pla175_03570); acetyl-CoA carboxylase biotin carboxyl carrier protein: accB (Pla175_11280).
  Acetyl-CoA => alpha-Isopropylmalate. alpha-Isopropylmalate + CoA <=> Acetyl-CoA + 3-Methyl-2-oxobutanoic acid + H2O (R01213, EC 2.3.3.13). Catalysed by 2-isopropylmalate synthase: leuA_1 (Pla175_09250), leuA_2 (Pla175_44650).
  (R)-Lactate <=> Pyruvate. (R)-Lactate + NAD+ <=> Pyruvate + NADH + H+ (R00704, EC 1.1.1.28). Catalysed by D-lactate dehydrogenase: ldhA (Pla175_23960).
  Phosphoenolpyruvate => Pyruvate. Nucleoside triphosphate + Pyruvate <=> NDP + Phosphoenolpyruvate (R02320, EC 2.7.1.40). Catalysed by pyruvate kinase: pyk.
  Oxaloacetate <=> Phosphoenolpyruvate. GTP + Oxaloacetate <=> GDP + Phosphoenolpyruvate + CO2 (R00431, EC 4.1.1.32). Catalysed by phosphoenolpyruvate carboxykinase (GTP): pckG (Pla175_03360).
  Oxaloacetate <=> Phosphoenolpyruvate. ITP + Oxaloacetate <=> IDP + Phosphoenolpyruvate + CO2 (R00726, EC 4.1.1.32). Catalysed by phosphoenolpyruvate carboxykinase (GTP): pckG.
  (S)-Malate <=> Fumarate. (S)-Malate <=> Fumarate + H2O (R01082, EC 4.2.1.2). Catalysed by fumarate hydratase, class II: fumC (Pla175_00560).
  (S)-Lactate <=> Pyruvate. (S)-Lactate + NAD+ <=> Pyruvate + NADH + H+ (R00703, EC 1.1.1.27). Catalysed by L-lactate dehydrogenase: ldh (Pla175_41170).
  Ethanol <=> Acetaldehyde. Ethanol + NADP+ <=> Acetaldehyde + NADPH + H+ (R00746, EC 1.1.1.2). Catalysed by alcohol/geraniol dehydrogenase (NADP+): ahr (Pla175_24310).
  Acetaldehyde <=> Acetate. Acetaldehyde + NAD+ + H2O <=> Acetate + NADH + H+ (R00710, EC 1.2.1.3). Catalysed by aldehyde dehydrogenase (NAD+): puuC (Pla175_07980).
  Ethanol <=> Acetaldehyde. Ethanol + NAD+ <=> Acetaldehyde + NADH + H+ (R00754, EC 1.1.1.1). Catalysed by alcohol dehydrogenase: adhT_3 (Pla175_45490).
  (R)-S-Lactoylglutathione => (R)-Lactate. (R)-S-Lactoylglutathione + H2O <=> Glutathione + (R)-Lactate (R01736, EC 3.1.2.6). Catalysed by hydroxyacylglutathione hydrolase: Pla175_34880.
  Methylglyoxal => Pyruvate. Methylglyoxal + NAD+ + H2O <=> Pyruvate + NADH + H+ (R00203, EC 1.2.1.22). Catalysed by lactaldehyde dehydrogenase / glycolaldehyde dehydrogenase: aldA (Pla175_25840).
  (S)-Lactaldehyde => (S)-Lactate. (S)-Lactaldehyde + NAD+ + H2O <=> (S)-Lactate + NADH + H+ (R01446, EC 1.2.1.22). Catalysed by lactaldehyde dehydrogenase / glycolaldehyde dehydrogenase: aldA.

## Modules complete in this genome
  Phosphate acetyltransferase-acetate kinase pathway, acetyl-CoA => acetate (M00579)
  CAM (Crassulacean acid metabolism), dark (M00168)
  Pyruvate oxidation, pyruvate => acetyl-CoA (M00307)
